Organism: Magnolia biondii
Source: MapMan bin assignment (PLAZA 5.0)

Genes assigned to this bin (1):
- MBI04_g11451_MAGBIO

MapMan bin: RNA processing > messenger ribonucleoparticle (mRNP) export > mRNP remodeling > regulatory factor (LNO1)
Identifier: 16.10.3.3
Parent bin: RNA processing > messenger ribonucleoparticle (mRNP) export > mRNP remodeling
